ABC transporters - Nocardioides aquaticus
KEGG pathway naqu02010
Organism: Nocardioides aquaticus (Prokaryotes > Bacteria > Actinomycetota > Nocardioides)
Derived from the reference map by orthology, which does not show that the pathway is active here.
Class: Environmental Information Processing > Membrane transport

The ATP-binding cassette (ABC) transporters form one of the largest known protein families, and are widespread in bacteria, archaea, and eukaryotes. They couple ATP hydrolysis to active transport of a wide variety of substrates such as ions, sugars, lipids, sterols, peptides, proteins, and drugs. The structure of a prokaryotic ABC transporter usually consists of three components; typically two integral membrane proteins each having six transmembrane segments, two peripheral proteins that bind and hydrolyze ATP, and a periplasmic (or lipoprotein) substrate-binding protein. Many of the genes for the three components form operons as in fact observed in many bacterial and archaeal genomes. On the other hand, in a typical eukaryotic ABC transporter, the membrane spanning protein and the ATP-binding protein are fused, forming a multi-domain protein with the membrane-spanning domain (MSD) and the nucleotide-binding domain (NBD).

Interactions and regulation (reference wiring, genes placed by orthology):
Key: -> activation, -| inhibition, => induced expression, =| repressed expression, --- binding, -+- dissociation, ..> indirect effect, -/- lost interaction, ... state change.
Orthophosphate is linked to the complex of pstB1 + pstA1 + pstC2 + pstS2 (relation type not given)
Lipopolysaccharide is linked to the complex of tagH + tagG (relation type not given)
Alkanesulfonate is linked to the complex of ssuB_1/ssuB_2 + ssuC_1/ssuC_2 + tauA/ssuA (relation type not given)
Spermidine/Putrescine is linked to the complex of potA + potB + ydcV + spuE (relation type not given)
Thiamine is linked to the complex of cysA_1 + cysW + thiB (relation type not given)
Molybdate is linked to the complex of modC + modB + modA (relation type not given)
L-Glutamate is linked to the complex of glnQ_1 + glnP + glnM_1 + glnH_1 (relation type not given)
Maltose/Maltodextrin is linked to sugC_1/sugC_2 (relation type not given)
Betaine/Choline/L-Proline is linked to the complex of opuCA_2/opuCA_1 + opuBB group (opuBB, opuCD, opuCB, yehY) + osmX_2/osmX_1 (relation type not given)
Galactose oligosaccharide/Cyclomaltodextrin/Maltodextrin is linked to sugC_1/sugC_2 (relation type not given)
L-Valine/L-Leucine/L-Isoleucine is linked to the complex of livF_3/livF_4/livF_2 + lptB_3/lptB_4/lptB_2 + livH_2/frcC/ENKNEFLB_03157 [livM] + livH_3/livH_4/livH_1 + braC/ENKNEFLB_01075 [livK]/ENKNEFLB_00165 [livK] (relation type not given)
Melibiose/Raffinose/Isomaltotriose is linked to sugC_1/sugC_2 (relation type not given)
Mannitol/D-Sorbitol is linked to sugC_1/sugC_2 (relation type not given)
Sucrose/Maltose/alpha,alpha-Trehalose is linked to sugC_1/sugC_2 (relation type not given)
alpha,alpha-Trehalose/Maltose is linked to the complex of sugB + sugA + lpqY (relation type not given)
Cellobiose is linked to sugC_1/sugC_2 (relation type not given)
alpha-1,5-L-Arabinobiose/alpha-1,5-L-Arabinotriose/alpha-1,5-L-Arabinotetraose is linked to sugC_1/sugC_2 (relation type not given)
Chitobiose is linked to sugC_1/sugC_2 (relation type not given)
Phospholipid is linked to the complex of mkl_2 + mlaE_1/mlaE_2 + mlaD group (mlaD, lprN_1, lprN_2, smc_6, ENKNEFLB_04067 [mlaD], ENKNEFLB_04068 [mlaD]) (relation type not given)
Manganese is linked to znuC_1 (relation type not given)
Manganese is linked to the complex of mntB_1 + hpf_1 (relation type not given)
Coelichelin/Fe-enterobactin is linked to the complex of yhfQ + yfiZ + yusV + fecD (relation type not given)
D-Glucose/D-Mannose is linked to sugC_1/sugC_2 (relation type not given)
Adenosine/Inosine/Uridine is linked to the complex of tmpC + ENKNEFLB_01204 [nupC] + mglA_1 + rbsC_1 (relation type not given)
Zinc cation is linked to the complex of znuC_2 + znuB + znuA (relation type not given)
D-Xylose is linked to the complex of frcA_2/frcA_1 + xylH_2/xylH_1 + xylF_2/xylF_1 (relation type not given)
AI-2/D-Ribose/D-Xylose is linked to the complex of mglA_2 + rbsC_2 + ytfQ (relation type not given)
Cobalt ion is linked to the complex of ecfT_2 + larMN + ecfA3 (relation type not given)
Nickel is linked to the complex of ecfT_2 + larMN + ecfA3 (relation type not given)
Biotin is linked to the complex of bioN + bioM + bioY (relation type not given)
D-Rhamnose is linked to the complex of rbsA + lsrD + lsrC + lsrB (relation type not given)
Biotin is linked to the complex of ecfT_1 + bioY (relation type not given)

Genes:
tauA (ENKNEFLB_01760): Taurine-binding periplasmic protein [K15553]
ssuA (ENKNEFLB_02716): Putative aliphatic sulfonates-binding protein [K15553]
ssuC_1 (ENKNEFLB_01762): Putative aliphatic sulfonates transport permease protein SsuC [K15554]
ssuC_2 (ENKNEFLB_02714): Putative aliphatic sulfonates transport permease protein SsuC [K15554]
ssuB_1 (ENKNEFLB_01761): Aliphatic sulfonates import ATP-binding protein SsuB [K15555; EC 7.6.2.14]
ssuB_2 (ENKNEFLB_02715): Aliphatic sulfonates import ATP-binding protein SsuB [K15555; EC 7.6.2.14]
modA (ENKNEFLB_03431): Molybdate-binding protein ModA [K02020]
modB (ENKNEFLB_03430): Molybdenum transport system permease protein ModB [K02018]
modC (ENKNEFLB_03429): Molybdenum import ATP-binding protein ModC [K02017; EC 7.3.2.5]
thiB (ENKNEFLB_00558): Thiamine-binding periplasmic protein [K02064]
cysW (ENKNEFLB_00559): Sulfate transport system permease protein CysW [K02063]
cysA_1 (ENKNEFLB_00560): Sulfate/thiosulfate import ATP-binding protein CysA [K02062; EC 7.6.2.15]
spuE (ENKNEFLB_01423): Spermidine-binding periplasmic protein SpuE [K11069]
ydcV (ENKNEFLB_01426): Inner membrane ABC transporter permease protein YdcV [K11070]
potB (ENKNEFLB_01425): Spermidine/putrescine transport system permease protein PotB [K11071]
potA (ENKNEFLB_01424): Spermidine/putrescine import ATP-binding protein PotA [K11072; EC 7.6.2.11]
osmX_2 (ENKNEFLB_03725): Osmoprotectant-binding protein OsmX [K05845]
osmX_1 (ENKNEFLB_00584): Osmoprotectant-binding protein OsmX [K05845]
opuBB (ENKNEFLB_03726): Choline transport system permease protein OpuBB [K05846]
opuCD (ENKNEFLB_03728): Glycine betaine/carnitine/choline transport system permease protein OpuCD [K05846]
opuCB (ENKNEFLB_00582): Carnitine transport permease protein OpuCB [K05846]
yehY (ENKNEFLB_00583): Glycine betaine uptake system permease protein YehY [K05846]
opuCA_2 (ENKNEFLB_03727): Glycine betaine/carnitine/choline transport ATP-binding protein OpuCA [K05847; EC 7.6.2.9]
opuCA_1 (ENKNEFLB_00581): Glycine betaine/carnitine/choline transport ATP-binding protein OpuCA [K05847; EC 7.6.2.9]
sugC_1 (ENKNEFLB_03716): Trehalose import ATP-binding protein SugC [K10112; EC 7.5.2.-]
sugC_2 (ENKNEFLB_03720): Trehalose import ATP-binding protein SugC [K10112; EC 7.5.2.-]
lpqY (ENKNEFLB_03717): Trehalose-binding lipoprotein LpqY [K10236]
sugA (ENKNEFLB_03718): Trehalose transport system permease protein SugA [K10237]
sugB (ENKNEFLB_03719): Trehalose transport system permease protein SugB [K10238]
mlaD (ENKNEFLB_04063): putative phospholipid ABC transporter-binding protein MlaD [K02067]
lprN_1 (ENKNEFLB_04064): Lipoprotein LprN [K02067]
lprN_2 (ENKNEFLB_04065): Lipoprotein LprN [K02067]
smc_6 (ENKNEFLB_04066): Chromosome partition protein Smc [K02067]
ENKNEFLB_04067: hypothetical protein [K02067]
ENKNEFLB_04068: hypothetical protein [K02067]
mlaE_1 (ENKNEFLB_04069): putative phospholipid ABC transporter permease protein MlaE [K02066]
mlaE_2 (ENKNEFLB_04070): putative phospholipid ABC transporter permease protein MlaE [K02066]
mkl_2 (ENKNEFLB_04071): putative ribonucleotide transport ATP-binding protein mkl [K02065]
tmpC (ENKNEFLB_01201): Membrane lipoprotein TmpC [K07335]
rbsC_1 (ENKNEFLB_01203): Ribose import permease protein RbsC [K23535]
ENKNEFLB_01204: hypothetical protein [K23536]
mglA_1 (ENKNEFLB_01202): Galactose/methyl galactoside import ATP-binding protein MglA [K23537]
ytfQ (ENKNEFLB_03938): ABC transporter periplasmic-binding protein YtfQ [K10439]
rbsC_2 (ENKNEFLB_03939): Ribose import permease protein RbsC [K10440]
mglA_2 (ENKNEFLB_03940): Galactose/methyl galactoside import ATP-binding protein MglA [K10441; EC 7.5.2.7]
xylF_2 (ENKNEFLB_01159): D-xylose-binding periplasmic protein [K10543]
xylF_1 (ENKNEFLB_00826): D-xylose-binding periplasmic protein [K10543]
xylH_2 (ENKNEFLB_01157): Xylose transport system permease protein XylH [K10544]
xylH_1 (ENKNEFLB_00828): Xylose transport system permease protein XylH [K10544]
frcA_2 (ENKNEFLB_01158): Fructose import ATP-binding protein FrcA [K10545; EC 7.5.2.10]
frcA_1 (ENKNEFLB_00827): Fructose import ATP-binding protein FrcA [K10545; EC 7.5.2.10]
lsrB (ENKNEFLB_00333): Autoinducer 2-binding protein LsrB [K10559]
lsrC (ENKNEFLB_00330): Autoinducer 2 import system permease protein LsrC [K10560]
lsrD (ENKNEFLB_00331): Autoinducer 2 import system permease protein LsrD [K10561]
rbsA (ENKNEFLB_00329): Ribose import ATP-binding protein RbsA [K10562; EC 7.5.2.-]
pstS2 (ENKNEFLB_00724): Phosphate-binding protein PstS2 [K02040]
pstC2 (ENKNEFLB_00725): Phosphate transport system permease protein PstC 2 [K02037]
pstA1 (ENKNEFLB_00726): Phosphate transport system permease protein PstA 1 [K02038]
pstB1 (ENKNEFLB_00727): Phosphate import ATP-binding protein PstB 1 [K02036; EC 7.3.2.1]
glnH_1 (ENKNEFLB_03969): ABC transporter glutamine-binding protein GlnH [K10005]
glnM_1 (ENKNEFLB_03970): putative glutamine ABC transporter permease protein GlnM [K10006]
glnP (ENKNEFLB_03971): putative glutamine ABC transporter permease protein GlnP [K10007]
glnQ_1 (ENKNEFLB_03968): Glutamine transport ATP-binding protein GlnQ [K10008; EC 7.4.2.1]
ENKNEFLB_01075: hypothetical protein [K01999]
braC (ENKNEFLB_03161): Leucine-, isoleucine-, valine-, threonine-, and alanine-binding protein [K01999]
ENKNEFLB_00165: Leu/Ile/Val-binding protein [K01999]
livH_3 (ENKNEFLB_01077): High-affinity branched-chain amino acid transport system permease protein LivH [K01997]
livH_4 (ENKNEFLB_03156): High-affinity branched-chain amino acid transport system permease protein LivH [K01997]
livH_1 (ENKNEFLB_00228): High-affinity branched-chain amino acid transport system permease protein LivH [K01997]
livH_2 (ENKNEFLB_01076): High-affinity branched-chain amino acid transport system permease protein LivH [K01998]
ENKNEFLB_03157: hypothetical protein [K01998]
frcC (ENKNEFLB_00227): Fructose import permease protein FrcC [K01998]
lptB_3 (ENKNEFLB_01079): Lipopolysaccharide export system ATP-binding protein LptB [K01995]
lptB_4 (ENKNEFLB_03158): Lipopolysaccharide export system ATP-binding protein LptB [K01995]
lptB_2 (ENKNEFLB_00229): Lipopolysaccharide export system ATP-binding protein LptB [K01995]
livF_3 (ENKNEFLB_01078): High-affinity branched-chain amino acid transport ATP-binding protein LivF [K01996]
livF_4 (ENKNEFLB_03159): High-affinity branched-chain amino acid transport ATP-binding protein LivF [K01996]
livF_2 (ENKNEFLB_00230): High-affinity branched-chain amino acid transport ATP-binding protein LivF [K01996]
yhfQ (ENKNEFLB_04263): Putative ABC transporter substrate-binding lipoprotein YhfQ [K25286]
yfiZ (ENKNEFLB_04262): putative siderophore transport system permease protein YfiZ [K23186]
fecD (ENKNEFLB_04261): Fe(3+) dicitrate transport system permease protein FecD [K23187]
yusV (ENKNEFLB_04260): putative siderophore transport system ATP-binding protein YusV [K23188; EC 7.2.2.17, 7.2.2.-]
znuC_1 (ENKNEFLB_01728): High-affinity zinc uptake system ATP-binding protein ZnuC [K11603; EC 7.2.2.5]
hpf_1 (ENKNEFLB_01729): Putative metal ABC transporter substrate-binding protein Hpf [K19975]
mntB_1 (ENKNEFLB_01727): Manganese transport system membrane protein MntB [K19976]
znuA (ENKNEFLB_02015): High-affinity zinc uptake system protein ZnuA [K09815]
znuB (ENKNEFLB_02013): High-affinity zinc uptake system membrane protein ZnuB [K09816]
znuC_2 (ENKNEFLB_02014): High-affinity zinc uptake system ATP-binding protein ZnuC [K09817; EC 7.2.2.20]
larMN (ENKNEFLB_03466): putative fused nickel transport protein LarMN [K02007]
ecfT_2 (ENKNEFLB_03464): Energy-coupling factor transporter transmembrane protein EcfT [K02008]
ecfA3 (ENKNEFLB_03463): Energy-coupling factor transporter ATP-binding protein EcfA3 [K02006]
bioY (ENKNEFLB_01318): Biotin transporter BioY [K03523]
bioN (ENKNEFLB_01316): Energy-coupling factor transporter transmembrane protein BioN [K16783]
bioM (ENKNEFLB_01317): Biotin transport ATP-binding protein BioM [K16784; EC 7.6.2.-]
ecfT_1 (ENKNEFLB_03332): Energy-coupling factor transporter transmembrane protein EcfT [K16785]
tagG (ENKNEFLB_03321): Teichoic acid translocation permease protein TagG [K09690]
tagH (ENKNEFLB_03320): Teichoic acids export ATP-binding protein TagH [K09691; EC 7.5.2.14]
drrA_7 (ENKNEFLB_02978): Daunorubicin/doxorubicin resistance ATP-binding protein DrrA [K20459]
ftsX (ENKNEFLB_03526): Cell division protein FtsX [K09811]
ftsE (ENKNEFLB_03527): Cell division ATP-binding protein FtsE [K09812]
msbA_4 (ENKNEFLB_03176): Lipid A export ATP-binding/permease protein MsbA [K18889]
cydD (ENKNEFLB_02184): ATP-binding/permease protein CydD [K16014]

Compounds on the reference map, across all species:
Orthophosphate; L-Glutamate; D-Glucose; Heme; Manganese; Glycine; Zinc cation; L-Alanine; L-Lysine; L-Aspartate; Glutathione; Sulfate; L-Arginine; L-Glutamine; L-Serine; Copper; L-Ornithine; L-Phenylalanine; Urea; Nitrite; Sucrose; sn-Glycerol 3-phosphate; D-Fructose; Oligopeptide; Dipeptide; Choline; Glycerol; Biotin; D-Ribose; L-Leucine; Putrescine; L-Histidine; myo-Inositol; N-Acetyl-D-glucosamine; L-Proline; L-Amino acid; D-Mannose; Cobalt ion; D-Xylose; L-Valine; Cellobiose; L-Threonine; Maltose; Adenosine; Lactose; Nitrate; Taurine; Riboflavin; L-Arabinose; HCO3-; Nickel; Inosine; Uridine; Spermidine; Thiosulfate; Deoxyguanosine; D-Galacturonate; Lipopolysaccharide; Thiamine; Xylitol; Guanosine; Mannitol; L-Isoleucine; 5-Aminolevulinate; Pectate; Cytidine; Carnitine; L-Cystine; Raffinose; Erythritol; Deoxyuridine; Deoxyadenosine; Betaine; D-Sorbitol; D-Methionine; Phospholipid; Deoxycytidine; Choline sulfate; Cyclomaltodextrin; alpha,alpha-Trehalose; Orthophosphoric monoester; Hydroxyproline; Inositol 1-phosphate; 4-Trimethylammoniobutanoate; 4-Amino-5-hydroxymethyl-2-methylpyrimidine; Sodium cation; Cyanate; D-Allose; Phthalate; Xylobiose; Bacitracin; Chitobiose; Nopaline; D-Rhamnose; Xanthosine; Lipoprotein; Maltotriose; Maltodextrin; Oleandomycin; Isomaltotriose; Digalacturonate; 2-Aminoethylphosphonate; Galactose oligosaccharide; Methyl beta-D-galactoside; (E)-4-(Trimethylammonio)but-2-enoate; Octopine; Ciprofloxacin; Melibiose; Deoxyinosine; Vitamin B12; Fe(III)hydroxamate; Fe(III)dicitrate; Fe-enterobactin; Molybdate; Norfloxacin; Capsular polysaccharide; Lipo-oligosaccharide; Teichoic acid; Hemine; Sparfloxacin; Moxifloxacin; Polymyxin B; Colistin sulfate; Fe2+; Fe3+; Alkanesulfonate; Coelichelin; AI-2; Mannopine; Nickel(2+); N-Formyl-4-amino-5-aminomethyl-2-methylpyrimidine; alpha-1,5-L-Arabinobiose; alpha-1,5-L-Arabinotriose; alpha-1,5-L-Arabinotetraose; Aldotetraouronic acid; Tungstate; D-Galactofuranose; S-Methyl-L-cysteine; Maltotetraose
